Organism: Bacteroides reticulotermitis JCM 10512. Proteins placed by automatic annotation (unreviewed entries).

Sub-pathway: L-valine from pyruvate
Step 1 of 4: acetolactate synthase (EC 2.2.1.6). Genes: JCM10512_3437 (W4UUZ6)
  2 pyruvate + H(+) = (2S)-2-acetolactate + CO2 [RHEA:25249]
Step 3 of 4: dihydroxy-acid dehydratase (EC 4.2.1.9). Genes: ilvD (JCM10512_3438, W4UVS6)
  (2R,3R)-2,3-dihydroxy-3-methylpentanoate = (S)-3-methyl-2-oxopentanoate + H2O [RHEA:27694]
  (2R)-2,3-dihydroxy-3-methylbutanoate = 3-methyl-2-oxobutanoate + H2O [RHEA:24809]
Step 4 of 4: branched-chain-amino-acid transaminase (EC 2.6.1.42). Genes: JCM10512_392 (W4UM23)
  L-valine + 2-oxoglutarate = 3-methyl-2-oxobutanoate + L-glutamate [RHEA:24813]
  L-leucine + 2-oxoglutarate = 4-methyl-2-oxopentanoate + L-glutamate [RHEA:18321]
  L-isoleucine + 2-oxoglutarate = (S)-3-methyl-2-oxopentanoate + L-glutamate [RHEA:24801]

Not placed at a step:
Other members. Genes: JCM10512_3435 (W4UWR6)

Pathway: L-valine biosynthesis (amino-acid biosynthesis) in Bacteroides reticulotermitis JCM 10512.
